Gluconeogenesis in Ignatzschineria indica

Class: Carbohydrate biosynthesis. Proteins placed by automatic annotation (unreviewed entries).

Member: glucose-6-phosphate isomerase (EC 5.3.1.9). Genes: pgi (DC082_03285, A0A2U2AMX8)
  alpha-D-glucose 6-phosphate = beta-D-fructose 6-phosphate [RHEA:11816]
Member: triose-phosphate isomerase (EC 5.3.1.1). Genes: tpiA (DC082_06920, A0A2U2AK25)
  D-glyceraldehyde 3-phosphate = dihydroxyacetone phosphate [RHEA:18585]
Member: phosphoenolpyruvate carboxykinase (ATP) (EC 4.1.1.49). Genes: pckA (DC082_06965, A0A2U2AJZ3)
  oxaloacetate + ATP = phosphoenolpyruvate + ADP + CO2 [RHEA:18617]
Member: pyruvate carboxylase (EC 6.4.1.1). Genes: DC082_03840 (A0A2U2ANC0)
  hydrogencarbonate + pyruvate + ATP = oxaloacetate + ADP + phosphate + H(+) [RHEA:20844]
